Organism: Hordeum vulgare
Source: MapMan bin assignment (PLAZA 5.0)

Genes assigned to this bin (1):
- Horvu_MOREX_1H01G101500

MapMan bin: Amino acid metabolism > biosynthesis > glutamate family > glutamate-derived amino acids > ornithine > N2-acetylornithine aminotransferase
Identifier: 4.1.1.1.1.4
Parent bin: Amino acid metabolism > biosynthesis > glutamate family > glutamate-derived amino acids > ornithine
